Organism: Pseudoalteromonas piratica. Proteins placed by automatic annotation (unreviewed entries).

Member: gamma-glutamyltransferase (EC 2.3.2.2); glutathione gamma-glutamate hydrolase (EC 3.4.19.13). Genes: OM33_10570 (A0A0A7EG64)
  an N-terminal (5-L-glutamyl)-[peptide] + an alpha-amino acid = 5-L-glutamyl amino acid + an N-terminal L-alpha-aminoacyl-[peptide] [RHEA:23904]
  an S-substituted glutathione + H2O = an S-substituted L-cysteinylglycine + L-glutamate [RHEA:59468]
  glutathione + H2O = L-cysteinylglycine + L-glutamate [RHEA:28807]
Member: glutathione gamma-glutamate hydrolase (EC 3.4.19.13); gamma-glutamyltransferase (EC 2.3.2.2). Genes: OM33_01605 (A0A0A7EHX4)
  an S-substituted glutathione + H2O = an S-substituted L-cysteinylglycine + L-glutamate [RHEA:59468]
  glutathione + H2O = L-cysteinylglycine + L-glutamate [RHEA:28807]
  an N-terminal (5-L-glutamyl)-[peptide] + an alpha-amino acid = 5-L-glutamyl amino acid + an N-terminal L-alpha-aminoacyl-[peptide] [RHEA:23904]

Pathway: glutathione metabolism (sulfur metabolism) in Pseudoalteromonas piratica.
